A KEGG organism pathway
Organism: Acropora digitifera (stony coral) (Eukaryotes > Animals > other Eumetazoa > Cnidarians)
Derived from the reference map by orthology, which does not show that the pathway is active here.

## Reaction sequence 1
(1) Carbamoyl phosphate + L-Ornithine => L-Citrulline. Carbamoyl phosphate + L-Ornithine <=> Orthophosphate + L-Citrulline (R01398, EC 2.1.3.3). Catalysed by ornithine carbamoyltransferase: 107339280.
(2) L-Citrulline + L-Aspartate => N-(L-Arginino)succinate. ATP + L-Citrulline + L-Aspartate <=> AMP + Diphosphate + N-(L-Arginino)succinate (R01954, EC 6.3.4.5). Catalysed by argininosuccinate synthase: 107330173, 107332923.
(3) N-(L-Arginino)succinate => L-Arginine + Fumarate. N-(L-Arginino)succinate <=> Fumarate + L-Arginine (R01086, EC 4.3.2.1). Catalysed by argininosuccinate lyase: 107331865.

## Reaction sequence 2 (genes listed for only part of it)
(1) Ammonia => L-Glutamine. ATP + L-Glutamate + Ammonia <=> ADP + Orthophosphate + L-Glutamine (R00253, EC 6.3.1.2). Catalysed by glutamine synthetase: 107327524.
(2) L-Glutamine => Carbamoyl phosphate. 2 ATP + L-Glutamine + HCO3- + H2O <=> 2 ADP + Orthophosphate + L-Glutamate + Carbamoyl phosphate (R00575, EC 6.3.5.5). Catalysed by carbamoyl-phosphate synthase / aspartate carbamoyltransferase / dihydroorotase: 107347294.
(3) Carbamoyl phosphate => L-Citrulline. Reaction R01398 (107339280), as in step 1 of reaction sequence 1.
(4) L-Citrulline => N-(L-Arginino)succinate. Reaction R01954 (107330173, 107332923), as in step 2 of reaction sequence 1.
(5) N-(L-Arginino)succinate => L-Arginine. Reaction R01086 (107331865), as in step 3 of reaction sequence 1.
(6) L-Arginine => CO2 + Ammonia. Reaction R13308. No gene is listed for this step.

## Further reactions
L-Glutamate => N-Acetyl-L-glutamate. Acetyl-CoA + L-Glutamate <=> CoA + N-Acetyl-L-glutamate (R00259, EC 2.3.1.1). Catalysed by N-acetylglutamate synthase: 107350431.
N-Acetylornithine => L-Ornithine. N-Acetylornithine + H2O <=> Acetate + L-Ornithine (R00669, EC 3.5.1.14). Catalysed by aminoacylase: 107353293.
Ammonia => Carbamoyl phosphate. 2 ATP + Ammonia + CO2 + H2O <=> 2 ADP + Orthophosphate + Carbamoyl phosphate (R00149, EC 6.3.4.16). Catalysed by carbamoyl-phosphate synthase (ammonia): 107350432, 107350434.
L-Glutamate <=> Ammonia. L-Glutamate + NAD+ + H2O <=> 2-Oxoglutarate + Ammonia + NADH + H+ (R00243, EC 1.4.1.3). Catalysed by glutamate dehydrogenase (NAD(P)+): 107332319, 107332320.
L-Glutamate <=> Ammonia. L-Glutamate + NADP+ + H2O <=> 2-Oxoglutarate + Ammonia + NADPH + H+ (R00248, EC 1.4.1.3). Catalysed by glutamate dehydrogenase (NAD(P)+): 107332319, 107332320.
L-Arginine <=> L-Citrulline. 2 L-Arginine + 4 Oxygen + 3 NADPH + 3 H+ <=> 2 Nitric oxide + 2 L-Citrulline + 3 NADP+ + 4 H2O (R00557, EC 1.14.13.39). Catalysed by nitric-oxide synthase, brain: 107337967, 107341488, 107355966.
L-Glutamine => Ammonia. L-Glutamine + H2O <=> L-Glutamate + Ammonia (R00256, EC 3.5.1.2, 6.3.5.5). Catalysed by glutaminase: 107343270; carbamoyl-phosphate synthase / aspartate carbamoyltransferase / dihydroorotase: 107347294.
Urea => Ammonia + HCO3-. Urea + 2 H2O <=> HCO3- + 2 Ammonia (R13420, EC 3.5.1.5). Catalysed by urease: 107327947.
2-Oxoglutarate => L-Glutamate. L-Alanine + 2-Oxoglutarate <=> Pyruvate + L-Glutamate (R00258, EC 2.6.1.2). Catalysed by alanine transaminase: 107338808, 107338832, 107345477, 107345480, 107345488.
2-Oxoglutarate => L-Glutamate. L-Aspartate + 2-Oxoglutarate <=> Oxaloacetate + L-Glutamate (R00355, EC 2.6.1.1). Catalysed by aspartate aminotransferase, cytoplasmic: 107342068; aspartate aminotransferase, mitochondrial: 107332188, 107342271.

The pathway described above: Arginine biosynthesis - Acropora digitifera (stony coral)
KEGG pathway adf00220
Class: Metabolism > Amino acid metabolism

## Modules complete in this genome
Arginine biosynthesis, ornithine => arginine (M00844)
